A KEGG organism pathway
Organism: Exiguobacterium sp. U13-1 (Prokaryotes > Bacteria > Bacilli > Exiguobacterium)
Genes are placed on KEGG's reference pathway by orthology. The organism may not use every step.

Reactions:
- Ammonia => L-Glutamine. ATP + L-Glutamate + Ammonia <=> ADP + Orthophosphate + L-Glutamine (R00253, EC 6.3.1.2). Catalysed by glutamine synthetase: ESP131_08030.
- L-Glutamate <=> Ammonia. L-Glutamate + NAD+ + H2O <=> 2-Oxoglutarate + Ammonia + NADH + H+ (R00243, EC 1.4.1.2). Catalysed by glutamate dehydrogenase: ESP131_12385.
- L-Glutamate <=> Ammonia. L-Glutamate + NADP+ + H2O <=> 2-Oxoglutarate + Ammonia + NADPH + H+ (R00248, EC 1.4.1.13). Catalysed by glutamate synthase (NADPH) large chain: ESP131_11915; glutamate synthase (NADPH) small chain: ESP131_11910.
- L-Glutamine => L-Glutamate. 2 L-Glutamate + NADP+ <=> L-Glutamine + 2-Oxoglutarate + NADPH + H+ (R00114, EC 1.4.1.13). Catalysed by glutamate synthase (NADPH) large chain: ESP131_11915; glutamate synthase (NADPH) small chain: ESP131_11910.
- CO2 => HCO3-. HCO3- + H+ <=> CO2 + H2O (R10092, EC 4.2.1.1). Catalysed by carbonic anhydrase: ESP131_08745.

The pathway described above: Nitrogen metabolism - Exiguobacterium sp. U13-1
KEGG pathway exu00910
Class: Metabolism > Energy metabolism

The biological process of the nitrogen cycle is a complex interplay among different microorganisms catalyzing different reactions, where nitrogen is found in various oxidation states ranging from +5 in nitrate to -3 in ammonia. The core nitrogen cycle involves four reduction pathways and two oxidation pathways. Nitrogen fixation is the process of reducing atmospheric molecular nitrogen to ammonia, a biologically useful reduced form incorporated into amino acids and other vital compounds. The ability of fixing atmospheric nitrogen by the nitrogenase enzyme complex is present in restricted prokaryotes (diazotrophs). The other reduction pathways are assimilatory nitrate reduction and dissimilatory nitrate reduction both for conversion to ammonia, and denitrification. Denitrification is a respiration in which nitrate or nitrite is reduced as a terminal electron acceptor under low oxygen or anoxic conditions, producing gaseous nitrogen compounds (N2, NO and N2O) to the atmosphere. The two oxidation pathways are nitrification and anaerobic ammonium oxidation (anammox). Nitrification is the oxidation of ammonia (NH3) with oxygen into nitrite followed by the oxidation of nitrite into nitrate. The first step is performed by ammonia-oxidizing microorganisms (e.g., Nitrosomonas and Nitrosococcus) and the second step by nitrite-oxidizing microorganisms (e.g., Nitrobacter). Anammox is a biochemical process of oxidizing ammonium (NH4+) into dinitrogen gas (N2) using nitrite as an electron acceptor. It occurs in the anammoxosome, a membrane bound compartment inside the cytoplasm, of anammox bacteria (e.g., Planctomycetes).
